phosphate acquisition

Organism: Prunus avium
Source: SweetcherryCyc enzyme list, placed on PMN pathways by enzyme name (computationally predicted pathway/genome database)

Reactions in order:
1. a phosphate monoester + H2O => an alcohol + phosphate (EC 3.1.3.2; ACID-PHOSPHATASE-RXN)
   enzyme: acid phosphatase / phosphotransferase, encoded by PAV_SC0000700.1_G670.1.MK, PAV_SC0000700.1_G750.1.MK, PAV_SC0000893.1_G840.1.MK, PAV_SC0000893.1_G850.1.MK, PAV_SC0000103.1_G1140.1.MK, PAV_SC0001102.1_G270.1.MK, PAV_SC0000169.1_G040.1.BR, PAV_SC0000207.1_G1260.1.MK, PAV_SC0000212.1_G1140.1.MK, PAV_SC0001518.1_G360.1.BR, PAV_SC0001518.1_G370.1.MK, PAV_SC0001518.1_G380.1.MK, PAV_SC0001518.1_G390.1.BR, PAV_SC0001518.1_G430.1.BR, PAV_SC0001518.1_G440.1.BR, PAV_SC0001518.1_G480.1.BR, PAV_SC0001518.1_G510.1.MK, PAV_SC0001518.1_G530.1.BR, PAV_SC0000311.1_G910.1.MK, PAV_SC0000363.1_G760.1.MK, PAV_SC0000363.1_G780.1.MK, PAV_SC0001963.1_G600.1.MK, PAV_SC0002181.1_G310.1.MK, PAV_SC0002208.1_G230.1.MK, PAV_SC0002318.1_G420.1.MK, PAV_SC0000015.1_G190.1.MK, PAV_SC0000616.1_G310.1.MK
   enzyme: acid phosphatase, encoded by PAV_SC0000212.1_G1550.1.MK

Genes (28): TLP18.3, PAV_SC0000700.1_G750.1.MK, PAV_SC0000893.1_G840.1.MK, PAV_SC0000893.1_G850.1.MK, PAV_SC0000103.1_G1140.1.MK, PAV_SC0001102.1_G270.1.MK, PAV_SC0000169.1_G040.1.BR, PAV_SC0000207.1_G1260.1.MK, PAV_SC0000212.1_G1140.1.MK, PAV_SC0000212.1_G1550.1.MK, PAV_SC0001518.1_G360.1.BR, PAV_SC0001518.1_G370.1.MK, PAV_SC0001518.1_G380.1.MK, PAV_SC0001518.1_G390.1.BR, PAV_SC0001518.1_G430.1.BR, PAV_SC0001518.1_G440.1.BR, PAV_SC0001518.1_G480.1.BR, PAV_SC0001518.1_G510.1.MK, PAV_SC0001518.1_G530.1.BR, PAV_SC0000311.1_G910.1.MK, PAV_SC0000363.1_G760.1.MK, PAP20, PAP15, PAV_SC0002181.1_G310.1.MK, PAV_SC0002208.1_G230.1.MK, PAV_SC0002318.1_G420.1.MK, PAV_SC0000015.1_G190.1.MK, PAV_SC0000616.1_G310.1.MK

Identifier: PWY-6348
Pathway class: Phosphorus Compound Metabolism
Evidence in the reference record: computational

Summary (from the reference record of this pathway):
General Background Plant growth and development requires macro and micronutrients, some of which are available only from external sources like the soil in which they grow. Phosphorous is one such essential macronutrient, it is usually absorbed and utilized by the plants in the form of phosphate (also known as inorganic phosphate, or Pi) [PMID 18713395]. Many soils are deficient in phosphate, leading to phosphate starvation for plants growing in them. Plants develop several strategies to overcome phosphate limitation, including morphological, biochemical and physiological responses to enhance the acquisition of this vital macronutrient. These combined responses enhance the chances of plants to survive the prospects of phosphate starvation. Due to continous leaching, ancient soils are known to become limited in the availability of phosphate. Once absorbed, the phosphate is utilized inside the cells at optimum cellular concentration for the various developmental and biochemical processes. Phosphate acquisition is a complicated process and has various modified routes. The phosphate homeostasis is maintained by acquisition, limited consumption and effective recycling, when the supply and demand is not equitable. The molecular basis for these strategies is being studied in a number of species [PMID 19168668]. The Gulf Ryegrass is an ideal model plant as it hyperaccumulates phosphate utilizing multiple acquisition and mobilization systems under varying phosphate regimes [PMID 1882180]. In some plants the chief enzymes that partcipate in the transport and recycling of phosphate are developmentally regulated [PMID 12021284]. About This Pathway The Purple Acid Phosphatases (PAP's) are said to play a role in phosphate salvaging when cells are depleted or starved of phosphate and under oxidative stress. Thus PAP's are crucial for the cellular metabolism and energy transduction processes. PAP's have also been isolated from mammalian and fungal sources, although the physiological function of these enzymes has yet to be established [PMID 10510276]. Genes encoding such enzymes are also present in some bacteria, including cyanobacteria, but their role is not clear. It has been suggested that they prevent damage caused by generated by invaded host cells (mycobacteria) or by the light-harvesting complex (cyanobacteria) [PMID 11024303]. However, the enzyme of Burkholderia cenocepacia J2315 is induced by lack of phosphate and excreted from the cell, suggesting it may be involved in phosphate acquisition [PMID 19376213]. The PAP enzymes may exist in two forms: the inactive purple form, where the redox-active iron is in the ferric state, and the active pink form, where the iron is reduced to the ferrous state.The PAP's are expressed in a tissue specific manner and often exist as isozymes [PMID 16244908, 15375722]. The isozymes exhibit variation in molecular structure, substrate specficity and localization. Some PAP's, such as alkaline peroxidase / purple acid phosphatase from Solanum lycopersicum, are multifunctional enzymes that have both a purple acid phosphatase and an alkaline peroxidase function. These enzymes are hypothesized to function in the production of reactive oxygen species (ROS) [PMID 12473124]. The phosphatase and oxygen radical-generating activities of PAP's are functionally independent, similar to those of mammalian PAP [PMID 11890682].
